One subsystem of AGORA2 Eubacterium hallii L2 7, a genome-scale metabolic model of Eubacterium hallii L2 7, version 2.01: 170 reactions and 24 genes (part 2 of 2).

- fa12coa,Anteiso-C17:0 CoA Anteisoheptadecanoyl-CoA + Glycerol 3-phosphate => 1-anteisoheptadecanoyl-sn-glycerol 3-phosphate (14-methyl-hexadecanoyl, anteiso-C17) + CoA in the cytosol. anteisoheptadecanoyl-glycerol-3-phosphate O-acyltransferase (EC 2.3.1.15), encoded by g.1364.peg.581 and g.1364.peg.1612.
- 1-anteisoheptadecanoyl-sn-glycerol 3-phosphate (14-methyl-hexadecanoyl, anteiso-C17) + fa12coa,Anteiso-C17:0 CoA Anteisoheptadecanoyl-CoA => CoA + 1,2-dianteisoheptadecanoyl-sn-glycerol 3-phosphate (14-methyl-hexadecanoyl, anteiso-C17) in the cytosol. anteisoheptadecanoyl-1-acylglycerol-3-phosphate O-acyltransferase (EC 2.3.1.51), encoded by g.1364.peg.1582.
- CTP + H+ + 1,2-dianteisoheptadecanoyl-sn-glycerol 3-phosphate (14-methyl-hexadecanoyl, anteiso-C17) => CDP-1,2-dianteisoheptadecanoylglycerol (14-methyl-hexadecanoyl, anteiso-C17) + Diphosphate in the cytosol. anteisoheptadecanoyl-phosphatidate cytidylyltransferase (EC 2.7.7.41), encoded by g.1364.peg.229.
- CDP-1,2-dianteisoheptadecanoylglycerol (14-methyl-hexadecanoyl, anteiso-C17) + Glycerol 3-phosphate => CMP + H+ + Phosphatidylglycerophosphate (14-methyl-hexadecanoyl, anteiso-C17) in the cytosol. anteisoheptadecanoyl-CDPdiacylglycerolsn-glycerol-3-phosphate 3-phosphatidyltransferase (EC 2.7.8.5), encoded by g.1364.peg.1989 or g.1364.peg.624.
- H2O + Phosphatidylglycerophosphate (14-methyl-hexadecanoyl, anteiso-C17) => Phosphatidylglycerol (14-methyl-hexadecanoyl, anteiso-C17) + phosphate in the cytosol. anteisoheptadecanoyl-Phosphatidylglycerophosphate phosphohydrolase (EC 3.1.3.27), encoded by g.1364.peg.14.
- CDP-1,2-dianteisoheptadecanoylglycerol (14-methyl-hexadecanoyl, anteiso-C17) + L-serine => CMP + H+ + Phosphatidylserine (14-methyl-hexadecanoyl, anteiso-C17) in the cytosol. anteisoheptadecanoyl-CDPdiacylglycerol-serine O-phosphatidyltransferase (EC 2.7.8.8), encoded by g.1364.peg.2272.
- H+ + Phosphatidylserine (14-methyl-hexadecanoyl, anteiso-C17) => CO2 + Phosphatidylethanolamine (14-methyl-hexadecanoyl, anteiso-C17) in the cytosol. anteisoheptadecanoyl-phosphatidylserine decarboxylase (EC 4.1.1.65), encoded by g.1364.peg.2384.
- H2O + 1,2-dianteisoheptadecanoyl-sn-glycerol 3-phosphate (14-methyl-hexadecanoyl, anteiso-C17) => 1,2-Dianteisoheptadecanoyl-sn-glycerol + phosphate in the cytosol. anteisoheptadecanoyl-phosphatidic acid phosphatase (EC 3.1.3.4), no gene assigned.
- 1,2-Dianteisoheptadecanoyl-sn-glycerol + UDPglucose <=> H+ + Monoglucosyl-1,2 dianteisoheptadecanoylglycerol + UDP in the cytosol. anteisoheptadecanoyl-UDP-glucosyltransferase (monoglucosyl), no gene assigned.
- Monoglucosyl-1,2 dianteisoheptadecanoylglycerol + UDPglucose <=> Diglucosyl-1,2 dianteisoheptadecanoylglycerol + H+ + UDP in the cytosol. anteisoheptadecanoyl-UDP-glucosyltransferase (diglucosyl), no gene assigned.
- Glycerol 3-phosphate + H+ + fa1coa,Iso-C14:0 CoA Isotetradecanoyl-CoA => 1-isotetradecanoyl-sn-glycerol 3-phosphate (12-methyl-tridecanoyl, iso-C14) + CoA in the cytosol. isotetradecanoyl-glycerol-3-phosphate O-acyltransferase (EC 2.3.1.15), encoded by g.1364.peg.581 and g.1364.peg.1612.
- 1-isotetradecanoyl-sn-glycerol 3-phosphate (12-methyl-tridecanoyl, iso-C14) + fa1coa,Iso-C14:0 CoA Isotetradecanoyl-CoA => CoA + H+ + 1,2-diisotetradecanoyl-sn-glycerol 3-phosphate (12-methyl-tridecanoyl, iso-C14) in the cytosol. isotetradecanoyl-1-acylglycerol-3-phosphate O-acyltransferase (EC 2.3.1.51), encoded by g.1364.peg.1582.
- CTP + H+ + 1,2-diisotetradecanoyl-sn-glycerol 3-phosphate (12-methyl-tridecanoyl, iso-C14) => CDP-1,2-diisotetradecanoylglycerol (12-methyl-tridecanoyl, iso-C14) + Diphosphate in the cytosol. isotetradecanoyl-phosphatidate cytidylyltransferase (EC 2.7.7.41), encoded by g.1364.peg.229.
- CDP-1,2-diisotetradecanoylglycerol (12-methyl-tridecanoyl, iso-C14) + Glycerol 3-phosphate => CMP + H+ + Phosphatidylglycerophosphate (12-methyltridecanoyl, iso-C14) in the cytosol. isotetradecanoyl-CDPdiacylglycerolsn-glycerol-3-phosphate 3-phosphatidyltransferase (EC 2.7.8.5), encoded by g.1364.peg.1989 or g.1364.peg.624.
- H2O + Phosphatidylglycerophosphate (12-methyltridecanoyl, iso-C14) => Phosphatidylglycerol (12-methyltridecanoyl, iso-C14) + phosphate in the cytosol. isotetradecanoyl-Phosphatidylglycerophosphate phosphohydrolase (EC 3.1.3.27), encoded by g.1364.peg.14.
- CDP-1,2-diisotetradecanoylglycerol (12-methyl-tridecanoyl, iso-C14) + L-serine => CMP + H+ + Phosphatidylserine (12-methyl-tridecanoyl, iso-C14) in the cytosol. isotetradecanoyl-CDPdiacylglycerol-serine O-phosphatidyltransferase (EC 2.7.8.8), encoded by g.1364.peg.2272.
- H+ + Phosphatidylserine (12-methyl-tridecanoyl, iso-C14) => CO2 + Phosphatidylethanolamine (12-methyl-tridecanoyl, iso-C14) in the cytosol. isotetradecanoyl-phosphatidylserine decarboxylase (EC 4.1.1.65), encoded by g.1364.peg.2384.
- Glycerol 3-phosphate + H+ + fa3coa,Iso-C15:0 CoA Isopentadecanoyl-CoA => 1-isopentadecanoyl-sn-glycerol 3-phosphate (13-methyl-tetradecanoyl, iso-C15) + CoA in the cytosol. isopentadecanoyl-glycerol-3-phosphate O-acyltransferase (EC 2.3.1.15), encoded by g.1364.peg.581 and g.1364.peg.1612.
- 1-isopentadecanoyl-sn-glycerol 3-phosphate (13-methyl-tetradecanoyl, iso-C15) + fa3coa,Iso-C15:0 CoA Isopentadecanoyl-CoA => CoA + H+ + 1,2-diisopentadecanoyl-sn-glycerol 3-phosphate (13-methyl-tetradecanoyl, iso-C15) in the cytosol. isopentadecanoyl-1-acylglycerol-3-phosphate O-acyltransferase (EC 2.3.1.51), encoded by g.1364.peg.1582.
- CTP + H+ + 1,2-diisopentadecanoyl-sn-glycerol 3-phosphate (13-methyl-tetradecanoyl, iso-C15) => CDP-1,2-diisopentadecanoylglycerol (13-methyl-tetradecanoyl, iso-C15) + Diphosphate in the cytosol. isopentadecanoyl-phosphatidate cytidylyltransferase (EC 2.7.7.41), encoded by g.1364.peg.229.
- CDP-1,2-diisopentadecanoylglycerol (13-methyl-tetradecanoyl, iso-C15) + Glycerol 3-phosphate => CMP + H+ + Phosphatidylglycerophosphate (13-methyltetradecanoyl, iso-C15) in the cytosol. isopentadecanoyl-CDPdiacylglycerolsn-glycerol-3-phosphate 3-phosphatidyltransferase (EC 2.7.8.5), encoded by g.1364.peg.624 or g.1364.peg.1989.
- H2O + Phosphatidylglycerophosphate (13-methyltetradecanoyl, iso-C15) => Phosphatidylglycerol (13-methyltetradecanoyl, iso-C15) + phosphate in the cytosol. isopentadecanoyl-Phosphatidylglycerophosphate phosphohydrolase (EC 3.1.3.27), encoded by g.1364.peg.14.
- CDP-1,2-diisopentadecanoylglycerol (13-methyl-tetradecanoyl, iso-C15) + L-serine => CMP + H+ + Phosphatidylserine (13-methyl-tetradecanoyl, iso-C15) in the cytosol. isopentadecanoyl-CDPdiacylglycerol-serine O-phosphatidyltransferase (EC 2.7.8.8), encoded by g.1364.peg.2272.
- H+ + Phosphatidylserine (13-methyl-tetradecanoyl, iso-C15) => CO2 + Phosphatidylethanolamine (13-methyl-tetradecanoyl, iso-C15) in the cytosol. isopentadecanoyl-phosphatidylserine decarboxylase (EC 4.1.1.65), encoded by g.1364.peg.2384.
- Glycerol 3-phosphate + H+ + fa6coa,Iso-C16:0 CoA Isohexadecanoyl-CoA => 1-isohexadecanoyl-sn-glycerol 3-phosphate (14-methyl-pentadecanoyl, iso-C16) + CoA in the cytosol. isohexadecanoyl-glycerol-3-phosphate O-acyltransferase (EC 2.3.1.15), encoded by g.1364.peg.581 and g.1364.peg.1612.
- 1-isohexadecanoyl-sn-glycerol 3-phosphate (14-methyl-pentadecanoyl, iso-C16) + fa6coa,Iso-C16:0 CoA Isohexadecanoyl-CoA => CoA + H+ + 1,2-diisohexadecanoyl-sn-glycerol 3-phosphate (14-methyl-pentadecanoyl, iso-C16) in the cytosol. isohexadecanoyl-1-acylglycerol-3-phosphate O-acyltransferase (EC 2.3.1.51), encoded by g.1364.peg.1582.
- CTP + H+ + 1,2-diisohexadecanoyl-sn-glycerol 3-phosphate (14-methyl-pentadecanoyl, iso-C16) => CDP-1,2-diisohexadecanoylglycerol (14-methyl-pentadecanoyl, iso-C16) + Diphosphate in the cytosol. isohexadecanoyl-phosphatidate cytidylyltransferase (EC 2.7.7.41), encoded by g.1364.peg.229.
- CDP-1,2-diisohexadecanoylglycerol (14-methyl-pentadecanoyl, iso-C16) + Glycerol 3-phosphate => CMP + H+ + Phosphatidylglycerophosphate (14-methylpentadecanoyl, iso-C16) in the cytosol. isohexadecanoyl-CDPdiacylglycerolsn-glycerol-3-phosphate 3-phosphatidyltransferase (EC 2.7.8.5), encoded by g.1364.peg.624 or g.1364.peg.1989.
- H2O + Phosphatidylglycerophosphate (14-methylpentadecanoyl, iso-C16) => Phosphatidylglycerol (14-methylpentadecanoyl, iso-C16) + phosphate in the cytosol. isohexadecanoyl-Phosphatidylglycerophosphate phosphohydrolase (EC 3.1.3.27), encoded by g.1364.peg.14.
- CDP-1,2-diisohexadecanoylglycerol (14-methyl-pentadecanoyl, iso-C16) + L-serine => CMP + H+ + Phosphatidylserine (14-methyl-pentadecanoyl, iso-C16) in the cytosol. isohexadecanoyl-CDPdiacylglycerol-serine O-phosphatidyltransferase (EC 2.7.8.8), encoded by g.1364.peg.2272.
- H+ + Phosphatidylserine (14-methyl-pentadecanoyl, iso-C16) => CO2 + Phosphatidylethanolamine (14-methyl-pentadecanoyl, iso-C16) in the cytosol. isohexadecanoyl-phosphatidylserine decarboxylase (EC 4.1.1.65), encoded by g.1364.peg.2384.
- Glycerol 3-phosphate + fa11coa, Iso-C17:0 CoA Isoheptadecanoyl-CoA => 1-isoheptadecanoyl-sn-glycerol 3-phosphate (15-methyl-hexadecanoyl, iso-C17) + CoA in the cytosol. isoheptadecanoyl-glycerol-3-phosphate O-acyltransferase (EC 2.3.1.15), encoded by g.1364.peg.1612 and g.1364.peg.581.
- 1-isoheptadecanoyl-sn-glycerol 3-phosphate (15-methyl-hexadecanoyl, iso-C17) + fa11coa, Iso-C17:0 CoA Isoheptadecanoyl-CoA => CoA + 1,2-diisoheptadecanoyl-sn-glycerol 3-phosphate (15-methyl-hexadecanoyl, iso-C17) in the cytosol. isoheptadecanoyl-1-acylglycerol-3-phosphate O-acyltransferase (EC 2.3.1.51), encoded by g.1364.peg.1582.
- CTP + H+ + 1,2-diisoheptadecanoyl-sn-glycerol 3-phosphate (15-methyl-hexadecanoyl, iso-C17) => CDP-1,2-diisoheptadecanoylglycerol (15-methyl-hexadecanoyl, iso-C17) + Diphosphate in the cytosol. isoheptadecanoyl-phosphatidate cytidylyltransferase (EC 2.7.7.41), encoded by g.1364.peg.229.
- CDP-1,2-diisoheptadecanoylglycerol (15-methyl-hexadecanoyl, iso-C17) + Glycerol 3-phosphate => CMP + H+ + Phosphatidylglycerophosphate (15-methyl-hexadecanoyl, iso-C17) in the cytosol. isoheptadecanoyl-CDPdiacylglycerolsn-glycerol-3-phosphate 3-phosphatidyltransferase (EC 2.7.8.5), encoded by g.1364.peg.624 or g.1364.peg.1989.
- H2O + Phosphatidylglycerophosphate (15-methyl-hexadecanoyl, iso-C17) => Phosphatidylglycerol (15-methyl-hexadecanoyl, iso-C17) + phosphate in the cytosol. isoheptadecanoyl-Phosphatidylglycerophosphate phosphohydrolase (EC 3.1.3.27), encoded by g.1364.peg.14.
- CDP-1,2-diisoheptadecanoylglycerol (15-methyl-hexadecanoyl, iso-C17) + L-serine => CMP + H+ + Phosphatidylserine (15-methyl-hexadecanoyl, iso-C17) in the cytosol. isoheptadecanoyl-CDPdiacylglycerol-serine O-phosphatidyltransferase (EC 2.7.8.8), encoded by g.1364.peg.2272.
- H+ + Phosphatidylserine (15-methyl-hexadecanoyl, iso-C17) => CO2 + Phosphatidylethanolamine (15-methyl-hexadecanoyl, iso-C17) in the cytosol. isoheptadecanoyl-phosphatidylserine decarboxylase (EC 4.1.1.65), encoded by g.1364.peg.2384.
- H2O + 1,2-diisoheptadecanoyl-sn-glycerol 3-phosphate (15-methyl-hexadecanoyl, iso-C17) => 1,2-Diisoheptadecanoyl-sn-glycerol + phosphate in the cytosol. isoheptadecanoyl-phosphatidic acid phosphatase (EC 3.1.3.4), no gene assigned.
- CTP + Glycerol 3-phosphate + H+ => CDPglycerol + Diphosphate in the cytosol. glycerol-3-phosphate cytidylyltransferase (EC 2.7.7.39), no gene assigned.
- Glycerol 3-phosphate + NAD+ <=> Dihydroxyacetone phosphate + H+ + NADH in the cytosol. Glycerol-3-Phosphate Dehydrogenase (NAD) (EC 1.1.1.94), encoded by g.1364.peg.1971 or g.1364.peg.1971.
- Glycerol 3-phosphate + NADP+ => Dihydroxyacetone phosphate + H+ + NADPH in the cytosol. glycerol-3-phosphate dehydrogenase (NADP) (EC 1.1.1.94), encoded by g.1364.peg.1971 or g.1364.peg.1971.
- FAD + Glycerol 3-phosphate => Dihydroxyacetone phosphate + FADH2 in the cytosol. glycerol 3 phosphate dehydrogenase FAD irreversible, encoded by g.1364.peg.647 or g.1364.peg.458 or g.1364.peg.2092.
- CDP-1,2-ditetradecanoylglycerol + L-serine => CMP + H+ + phosphatidylserine (ditetradecanoyl, n-C14:0) in the cytosol. Phosphatidylserine syntase (n-C14:0) (EC 2.7.8.8), encoded by g.1364.peg.2272.
- H+ + phosphatidylserine (ditetradecanoyl, n-C14:0) => CO2 + phosphatidylethanolamine (ditetradecanoyl, n-C14:0) in the cytosol. Phosphatidylserine decarboxylase (n-C14:0) (EC 4.1.1.65), encoded by g.1364.peg.2384.
- 1-Acyl-sn-glycero-3-phosphoethanolamine (n-C12:0) + H2O => laurate + sn-Glycero-3-phosphoethanolamine + H+ in the cytosol. Lysophospholipase L1 (2-acylglycerophosphoethanolamine, n-C12:0) (EC 3.1.1.5), encoded by g.1364.peg.774.
- 1-Acyl-sn-glycero-3-phosphoethanolamine (n-C14:0) + H2O => sn-Glycero-3-phosphoethanolamine + H+ + tetradecanoate (n-C14:0) in the cytosol. Lysophospholipase L1 (2-acylglycerophosphoethanolamine, n-C14:0) (EC 3.1.1.5), encoded by g.1364.peg.774.
- 1-Acyl-sn-glycero-3-phosphoethanolamine (n-C14:1) + H2O => sn-Glycero-3-phosphoethanolamine + H+ + tetradecenoate (n-C14:1) in the cytosol. Lysophospholipase L1 (2-acylglycerophosphoethanolamine, n-C14:1) (EC 3.1.1.5), encoded by g.1364.peg.774.
- 1-Acyl-sn-glycero-3-phosphoethanolamine (n-C16:0) + H2O => sn-Glycero-3-phosphoethanolamine + H+ + Hexadecanoate (n-C16:0) in the cytosol. Lysophospholipase L1 (2-acylglycerophosphoethanolamine, n-C16:0) (EC 3.1.1.5), encoded by g.1364.peg.774.
- 1-Acyl-sn-glycero-3-phosphoethanolamine (n-C16:1) + H2O => sn-Glycero-3-phosphoethanolamine + H+ + Hexadecenoate (n-C16:1) in the cytosol. Lysophospholipase L1 (2-acylglycerophosphoethanolamine, n-C16:1) (EC 3.1.1.5), encoded by g.1364.peg.774.
- 1-Acyl-sn-glycero-3-phosphoethanolamine (n-C18:0) + H2O => sn-Glycero-3-phosphoethanolamine + H+ + octadecanoate (n-C18:0) in the cytosol. Lysophospholipase L1 (2-acylglycerophosphoethanolamine, n-C18:0) (EC 3.1.1.5), encoded by g.1364.peg.774.
- 1-Acyl-sn-glycero-3-phosphoethanolamine (n-C18:1) + H2O => sn-Glycero-3-phosphoethanolamine + H+ + octadecenoate (n-C18:1) in the cytosol. Lysophospholipase L1 (2-acylglycerophosphoethanolamine, n-C18:1) (EC 3.1.1.5), encoded by g.1364.peg.774.
- 1-Acyl-sn-glycero-3-phosphoglycerol (n-C12:0) + H2O => laurate + Glycerophosphoglycerol + H+ in the cytosol. Lysophospholipase L1 (2-acylglycerophosphoglycerol, n-C12:0) (EC 3.1.1.5), encoded by g.1364.peg.774.
- 1-Acyl-sn-glycero-3-phosphoglycerol (n-C14:0) + H2O => Glycerophosphoglycerol + H+ + tetradecanoate (n-C14:0) in the cytosol. Lysophospholipase L1 (2-acylglycerophosphoglycerol, n-C14:0) (EC 3.1.1.5), encoded by g.1364.peg.774.
- 1-Acyl-sn-glycero-3-phosphoglycerol (n-C14:1) + H2O => Glycerophosphoglycerol + H+ + tetradecenoate (n-C14:1) in the cytosol. Lysophospholipase L1 (2-acylglycerophosphoglycerol, n-C14:1) (EC 3.1.1.5), encoded by g.1364.peg.774.
- 1-Acyl-sn-glycero-3-phosphoglycerol (n-C16:0) + H2O => Glycerophosphoglycerol + H+ + Hexadecanoate (n-C16:0) in the cytosol. Lysophospholipase L1 (2-acylglycerophosphoglycerol, n-C16:0) (EC 3.1.1.5), encoded by g.1364.peg.774.
- 1-Acyl-sn-glycero-3-phosphoglycerol (n-C16:1) + H2O => Glycerophosphoglycerol + H+ + Hexadecenoate (n-C16:1) in the cytosol. Lysophospholipase L1 (2-acylglycerophosphoglycerol, n-C16:1) (EC 3.1.1.5), encoded by g.1364.peg.774.
- 1-Acyl-sn-glycero-3-phosphoglycerol (n-C18:0) + H2O => Glycerophosphoglycerol + H+ + octadecanoate (n-C18:0) in the cytosol. Lysophospholipase L1 (2-acylglycerophosphoglycerol, n-C18:0) (EC 3.1.1.5), encoded by g.1364.peg.774.
- 1-Acyl-sn-glycero-3-phosphoglycerol (n-C18:1) + H2O => Glycerophosphoglycerol + H+ + octadecenoate (n-C18:1) in the cytosol. Lysophospholipase L1 (2-acylglycerophosphoglycerol, n-C18:1) (EC 3.1.1.5), encoded by g.1364.peg.774.
- 2-dodecanoyl-sn-glycerol 3-phosphate + H2O => laurate + Glycerol 3-phosphate + 2 H+ in the cytosol. Lysophospholipase L2 (2-acylglycerophosphotidate, n-C12:0) (EC 3.1.1.5), encoded by g.1364.peg.774.
- 2-tetradecanoyl-sn-glycerol 3-phosphate + H2O => Glycerol 3-phosphate + 2 H+ + tetradecanoate (n-C14:0) in the cytosol. Lysophospholipase L2 (2-acylglycerophosphotidate, n-C14:0) (EC 3.1.1.5), encoded by g.1364.peg.774.
- 2-tetradec-7-enoyl-sn-glycerol 3-phosphate + H2O => Glycerol 3-phosphate + 2 H+ + tetradecenoate (n-C14:1) in the cytosol. Lysophospholipase L2 (2-acylglycerophosphotidate, n-C14:1) (EC 3.1.1.5), encoded by g.1364.peg.774.
- 2-hexadecanoyl-sn-glycerol 3-phosphate + H2O => Glycerol 3-phosphate + 2 H+ + Hexadecanoate (n-C16:0) in the cytosol. Lysophospholipase L2 (2-acylglycerophosphotidate, n-C16:0) (EC 3.1.1.5), encoded by g.1364.peg.774.
- 2-hexadec-9-enoyl-sn-glycerol 3-phosphate + H2O => Glycerol 3-phosphate + 2 H+ + Hexadecenoate (n-C16:1) in the cytosol. Lysophospholipase L2 (2-acylglycerophosphotidate, n-C16:1) (EC 3.1.1.5), encoded by g.1364.peg.774.
- 2-octadecanoyl-sn-glycerol 3-phosphate + H2O => Glycerol 3-phosphate + 2 H+ + octadecanoate (n-C18:0) in the cytosol. Lysophospholipase L2 (2-acylglycerophosphotidate, n-C18:0) (EC 3.1.1.5), encoded by g.1364.peg.774.
- 2-octadec-11-enoyl-sn-glycerol 3-phosphate + H2O => Glycerol 3-phosphate + 2 H+ + octadecenoate (n-C18:1) in the cytosol. Lysophospholipase L2 (2-acylglycerophosphotidate, n-C18:1) (EC 3.1.1.5), encoded by g.1364.peg.774.
- 2-Acyl-sn-glycero-3-phosphoethanolamine (n-C12:0) + H2O => laurate + sn-Glycero-3-phosphoethanolamine + H+ in the cytosol. Lysophospholipase L2 (2-acylglycerophosphoethanolamine, n-C12:0) (EC 3.1.1.5), encoded by g.1364.peg.774.
- 2-Acyl-sn-glycero-3-phosphoethanolamine (n-C14:0) + H2O => sn-Glycero-3-phosphoethanolamine + H+ + tetradecanoate (n-C14:0) in the cytosol. Lysophospholipase L2 (2-acylglycerophosphoethanolamine, n-C14:0) (EC 3.1.1.5), encoded by g.1364.peg.774.
- 2-Acyl-sn-glycero-3-phosphoethanolamine (n-C14:1) + H2O => sn-Glycero-3-phosphoethanolamine + H+ + tetradecenoate (n-C14:1) in the cytosol. Lysophospholipase L2 (2-acylglycerophosphoethanolamine, n-C14:1) (EC 3.1.1.5), encoded by g.1364.peg.774.
- 2-Acyl-sn-glycero-3-phosphoethanolamine (n-C16:0) + H2O => sn-Glycero-3-phosphoethanolamine + H+ + Hexadecanoate (n-C16:0) in the cytosol. Lysophospholipase L2 (2-acylglycerophosphoethanolamine, n-C16:0) (EC 3.1.1.5), encoded by g.1364.peg.774.
- 2-Acyl-sn-glycero-3-phosphoethanolamine (n-C16:1) + H2O => sn-Glycero-3-phosphoethanolamine + H+ + Hexadecenoate (n-C16:1) in the cytosol. Lysophospholipase L2 (2-acylglycerophosphoethanolamine, n-C16:1) (EC 3.1.1.5), encoded by g.1364.peg.774.
- 2-Acyl-sn-glycero-3-phosphoethanolamine (n-C18:0) + H2O => sn-Glycero-3-phosphoethanolamine + H+ + octadecanoate (n-C18:0) in the cytosol. Lysophospholipase L2 (2-acylglycerophosphoethanolamine, n-C18:0) (EC 3.1.1.5), encoded by g.1364.peg.774.
- 2-Acyl-sn-glycero-3-phosphoethanolamine (n-C18:1) + H2O => sn-Glycero-3-phosphoethanolamine + H+ + octadecenoate (n-C18:1) in the cytosol. Lysophospholipase L2 (2-acylglycerophosphoethanolamine, n-C18:1) (EC 3.1.1.5), encoded by g.1364.peg.774.
- 2-Acyl-sn-glycero-3-phosphoglycerol (n-C12:0) + H2O => laurate + Glycerophosphoglycerol + H+ in the cytosol. Lysophospholipase L2 (2-acylglycerophosphoglycerol, n-C12:0) (EC 3.1.1.5), encoded by g.1364.peg.774.
- 2-Acyl-sn-glycero-3-phosphoglycerol (n-C14:0) + H2O => Glycerophosphoglycerol + H+ + tetradecanoate (n-C14:0) in the cytosol. Lysophospholipase L2 (2-acylglycerophosphoglycerol, n-C14:0) (EC 3.1.1.5), encoded by g.1364.peg.774.
- 2-Acyl-sn-glycero-3-phosphoglycerol (n-C14:1) + H2O => Glycerophosphoglycerol + H+ + tetradecenoate (n-C14:1) in the cytosol. Lysophospholipase L2 (2-acylglycerophosphoglycerol, n-C14:1) (EC 3.1.1.5), encoded by g.1364.peg.774.
- 2-Acyl-sn-glycero-3-phosphoglycerol (n-C16:0) + H2O => Glycerophosphoglycerol + H+ + Hexadecanoate (n-C16:0) in the cytosol. Lysophospholipase L2 (2-acylglycerophosphoglycerol, n-C16:0) (EC 3.1.1.5), encoded by g.1364.peg.774.
- 2-Acyl-sn-glycero-3-phosphoglycerol (n-C16:1) + H2O => Glycerophosphoglycerol + H+ + Hexadecenoate (n-C16:1) in the cytosol. Lysophospholipase L2 (2-acylglycerophosphoglycerol, n-C16:1) (EC 3.1.1.5), encoded by g.1364.peg.774.
- 2-Acyl-sn-glycero-3-phosphoglycerol (n-C18:0) + H2O => Glycerophosphoglycerol + H+ + octadecanoate (n-C18:0) in the cytosol. Lysophospholipase L2 (2-acylglycerophosphoglycerol, n-C18:0) (EC 3.1.1.5), encoded by g.1364.peg.774.
- 2-Acyl-sn-glycero-3-phosphoglycerol (n-C18:1) + H2O => Glycerophosphoglycerol + H+ + octadecenoate (n-C18:1) in the cytosol. Lysophospholipase L2 (2-acylglycerophosphoglycerol, n-C18:1) (EC 3.1.1.5), encoded by g.1364.peg.774.
- CTP + O-phosphonatoethanaminium(1-) + H+ => CDP-ethanolamine(1-) + Diphosphate in the cytosol. Phosphoethanolamine Cytidyltransferase (EC 2.7.7.14), encoded by g.1364.peg.1944.

Subsystem: Glycerophospholipid metabolism